A KEGG organism pathway
Organism: Croceimicrobium hydrocarbonivorans (Prokaryotes > Bacteria > Bacteroidota > Croceimicrobium)
Projected from a reference pathway through KEGG orthologs, so not all of it need apply to this organism.

## Reaction sequence 1
1. L-Methionine => S-Adenosyl-L-methionine. Orthophosphate + Diphosphate + S-Adenosyl-L-methionine <=> ATP + L-Methionine + H2O (R00177, EC 2.5.1.6). Catalysed by S-adenosylmethionine synthetase: H4K34_13500.
2. S-Adenosyl-L-methionine => S-Adenosyl-L-homocysteine. S-Adenosyl-L-methionine + DNA cytosine <=> S-Adenosyl-L-homocysteine + 5-Methylcytosine in DNA (R04858, EC 2.1.1.37). Catalysed by DNA (cytosine-5)-methyltransferase 1: H4K34_11190, H4K34_11405, H4K34_14890.
3. S-Adenosyl-L-homocysteine => L-Homocysteine. S-Adenosyl-L-homocysteine + H2O <=> Adenosine + L-Homocysteine (R00192, EC 3.13.2.1). Catalysed by adenosylhomocysteinase: H4K34_11095.
4. L-Serine + L-Homocysteine => L-Cystathionine. L-Serine + L-Homocysteine <=> L-Cystathionine + H2O (R01290, EC 4.2.1.22). Catalysed by cystathionine beta-synthase: H4K34_00650.

## Reaction sequence 2 (genes listed for only part of it)
1. L-Aspartate => 4-Phospho-L-aspartate. ATP + L-Aspartate <=> ADP + 4-Phospho-L-aspartate (R00480, EC 2.7.2.4). Catalysed by aspartate kinase: H4K34_03940.
2. 4-Phospho-L-aspartate => L-Aspartate 4-semialdehyde. L-Aspartate 4-semialdehyde + Orthophosphate + NADP+ <=> 4-Phospho-L-aspartate + NADPH + H+ (R02291, EC 1.2.1.11). Catalysed by aspartate-semialdehyde dehydrogenase: H4K34_08940.
3. L-Aspartate 4-semialdehyde <=> L-Homoserine. L-Homoserine + NAD+ <=> L-Aspartate 4-semialdehyde + NADH + H+ (R01773, EC 1.1.1.3). Catalysed by homoserine dehydrogenase: H4K34_08005. Alternatively: L-Homoserine + NADP+ <=> L-Aspartate 4-semialdehyde + NADPH + H+ (R01775, EC 1.1.1.3). Catalysed by homoserine dehydrogenase: H4K34_08005.
4. L-Homoserine <=> O-Succinyl-L-homoserine. Reaction R01777. No gene is listed for this step.
5. O-Succinyl-L-homoserine => L-Cystathionine. Reaction R03260. No gene is listed for this step.
6. From the product of step 3: L-Homoserine => O-Phospho-L-homoserine. Reaction R01771. No gene is listed for this step.
7. O-Phospho-L-homoserine => L-Cystathionine. Reaction R13363. No gene is listed for this step.
8. L-Cystathionine => L-Homocysteine. L-Cystathionine + H2O <=> L-Homocysteine + Ammonia + Pyruvate (R01286, EC 4.4.1.13). Catalysed by cysteine-S-conjugate beta-lyase: H4K34_08000.
9. L-Homocysteine => L-Methionine. 5-Methyltetrahydrofolate + L-Homocysteine <=> Tetrahydrofolate + L-Methionine (R00946, EC 2.1.1.13). Catalysed by 5-methyltetrahydrofolate--homocysteine methyltransferase: H4K34_13510, metH (H4K34_13515).

## Further reactions
S-Adenosyl-L-methionine => S-Adenosylmethioninamine. S-Adenosyl-L-methionine + H+ <=> S-Adenosylmethioninamine + CO2 (R00178, EC 4.1.1.50). Catalysed by S-adenosylmethionine decarboxylase: H4K34_05135.
S-Adenosylmethioninamine => 5'-Methylthioadenosine. S-Adenosylmethioninamine + Putrescine <=> 5'-Methylthioadenosine + Spermidine (R01920, EC 2.5.1.16). Catalysed by spermidine synthase: H4K34_05130, H4K34_15765.
L-Cystathionine <=> L-Cysteine. L-Cystathionine + H2O <=> L-Cysteine + Ammonia + 2-Oxobutanoate (R01001, EC 4.4.1.1). Catalysed by cystathionine gamma-lyase: H4K34_09470.
L-Methionine => Methanethiol. L-Methionine + H2O <=> Methanethiol + Ammonia + 2-Oxobutanoate (R00654, EC 4.4.1.11). Catalysed by methionine-gamma-lyase: H4K34_04105.
2-Oxobutanoate <=> (S)-2-Aminobutanoate. (S)-2-Aminobutanoate + 2-Oxoglutarate <=> 2-Oxobutanoate + L-Glutamate (R10991, EC 2.6.1.42). Catalysed by branched-chain amino acid aminotransferase: H4K34_13490, H4K34_13810, H4K34_16930.
gamma-L-Glutamyl-L-2-aminobutyrate => Ophthalmate. ATP + gamma-L-Glutamyl-L-2-aminobutyrate + Glycine <=> ADP + Orthophosphate + Ophthalmate (R10994, EC 6.3.2.3). Catalysed by glutathione synthase: gshB (H4K34_00560).
L-Cysteine <=> Pyruvate. L-Cysteine + H2O <=> Hydrogen sulfide + Pyruvate + Ammonia (R00782, EC 4.4.1.1, 4.4.1.13). Catalysed by cystathionine gamma-lyase: H4K34_09470; cysteine-S-conjugate beta-lyase: H4K34_08000.
L-Cysteine => 3-Sulfino-L-alanine. L-Cysteine + Oxygen <=> 3-Sulfino-L-alanine (R00893, EC 1.13.11.20). Catalysed by cysteine dioxygenase: H4K34_16065.
3-Sulfino-L-alanine => 3-Sulfinylpyruvate. 3-Sulfino-L-alanine + 2-Oxoglutarate <=> 3-Sulfinylpyruvate + L-Glutamate (R02619, EC 2.6.1.1). Catalysed by aspartate aminotransferase: H4K34_03145, H4K34_15085.
L-Cysteine <=> Mercaptopyruvate. L-Cysteine + 2-Oxoglutarate <=> Mercaptopyruvate + Glutamate (R00896, EC 2.6.1.1). Catalysed by aspartate aminotransferase: H4K34_03145, H4K34_15085.
L-Cysteate <=> 3-Sulfopyruvate. L-Cysteate + 2-Oxoglutarate <=> 3-Sulfopyruvate + L-Glutamate (R02433, EC 2.6.1.1). Catalysed by aspartate aminotransferase: H4K34_03145, H4K34_15085.
L-Cystine => Thiocysteine. L-Cystine + H2O <=> Pyruvate + Ammonia + Thiocysteine (R02408, EC 4.4.1.1, 4.4.1.13). Catalysed by cystathionine gamma-lyase: H4K34_09470; cysteine-S-conjugate beta-lyase: H4K34_08000.
O-Phospho-L-serine <=> 3-Phosphonooxypyruvate. O-Phospho-L-serine + 2-Oxoglutarate <=> 3-Phosphonooxypyruvate + L-Glutamate (R04173, EC 2.6.1.52). Catalysed by phosphoserine aminotransferase: serC (H4K34_04160).
3-Phosphonooxypyruvate <=> 3-Phospho-D-glycerate. 3-Phospho-D-glycerate + NAD+ <=> 3-Phosphonooxypyruvate + NADH + H+ (R01513, EC 1.1.1.95). Catalysed by D-3-phosphoglycerate dehydrogenase / 2-oxoglutarate reductase: H4K34_00855, H4K34_04155.
1-Aminocyclopropane-1-carboxylate => 2-Oxobutanoate. 1-Aminocyclopropane-1-carboxylate + H2O <=> 2-Oxobutanoate + Ammonia (R00997, EC 3.5.99.7). Catalysed by 1-aminocyclopropane-1-carboxylate deaminase: H4K34_05760.
L-Methionine S-oxide => L-Methionine. L-Methionine + Thioredoxin disulfide + H2O <=> L-Methionine S-oxide + Thioredoxin (R02025, EC 1.8.4.14). Catalysed by L-methionine (R)-S-oxide reductase: H4K34_00900.
(2R)-3-Sulfolactate <=> 3-Sulfopyruvate. (2R)-3-Sulfolactate + NAD+ <=> 3-Sulfopyruvate + NADH + H+ (R07136, EC 1.1.1.37). Catalysed by malate dehydrogenase: mdh (H4K34_15410).

Name of this pathway: Cysteine and methionine metabolism - Croceimicrobium hydrocarbonivorans
KEGG pathway chyd00270
Class: Metabolism > Amino acid metabolism

## Modules complete in this genome
Methionine degradation (M00035)
Cysteine biosynthesis, homocysteine + serine => cysteine (M00338)
